MapMan bin: DNA damage response > homologous recombination repair (HR)
Species: Malus domestica
Database: MapMan bin assignment (PLAZA 5.0)
Identifier: 14.3
Parent bin: DNA damage response
Child terms with annotated genes: DNA damage response > homologous recombination repair (HR) > BRCA1-BARD1 DNA-damage response heterodimer (6); DNA damage response > homologous recombination repair (HR) > BRCC DNA-damage response complex (8); DNA damage response > homologous recombination repair (HR) > DNA resection MRE11-RAD50-NBS1 (MRN) complex (4); DNA damage response > homologous recombination repair (HR) > exonuclease (EXO1) (2); DNA damage response > homologous recombination repair (HR) > repair factor (MDC1) (3); DNA damage response > homologous recombination repair (HR) > Smc5-Smc6 complex (14); DNA damage response > homologous recombination repair (HR) > ssDNA endonuclease (COM1/SAE2) (2); DNA damage response > homologous recombination repair (HR) > single-strand annealing (SSA) pathway (3)

DNA damage response > homologous recombination repair (HR) > BRCA1-BARD1 DNA-damage response heterodimer (6):
- MD08G1025000
- MD05G1192200
- MD10G1256100
- MD10G1178800
- MD11G1256000
- MD05G1060000

DNA damage response > homologous recombination repair (HR) > BRCC DNA-damage response complex (8):
- MD01G1008700
- MD08G1012700
- MD08G1073300
- MD09G1221000
- MD11G1014100
- MD15G1011700
- MD15G1224500
- MD17G1204400

DNA damage response > homologous recombination repair (HR) > DNA resection MRE11-RAD50-NBS1 (MRN) complex (4):
- MD11G1235900
- MD03G1218100
- MD05G1230300
- MD09G1187400

DNA damage response > homologous recombination repair (HR) > exonuclease (EXO1) (2):
MD14G1234100 MD10G1269500

DNA damage response > homologous recombination repair (HR) > repair factor (MDC1) (3):
- MD11G1297500
- MD13G1175000
- MD16G1176700

DNA damage response > homologous recombination repair (HR) > Smc5-Smc6 complex (14):
MD03G1016900, MD03G1235300, MD05G1306600, MD07G1021900, MD07G1252300, MD08G1184100, MD10G1285700, MD10G1285800, MD11G1017500, MD11G1147300, MD11G1180700, MD11G1255800, MD12G1059300, MD15G1370600

DNA damage response > homologous recombination repair (HR) > ssDNA endonuclease (COM1/SAE2) (2):
- MD07G1006900
- MD02G1315100

DNA damage response > homologous recombination repair (HR) > single-strand annealing (SSA) pathway (3):
- MD11G1115100
- MD11G1120900
- MD16G1006200
